AGORA2 Lachnospiraceae nov ERR1022381: Ascorbate and aldarate metabolism
Organism: Lachnospiraceae nov ERR1022381
6 reactions and 5 genes.
Reactions are grouped by the subsystem they have in other AGORA2 strains.

- L-ascorbate-6-phosphate + H2O -> 3-keto-L-gulonate-6-phosphate + H+ in the cytoplasm. L-ascorbate 6-phosphate lactonase (EC 3.1.1.-), encoded by ERR1022381.contigs.RAST.CDS.2425.
- D-Galactarate -> 5-Dehydro-4-deoxy-D-glucarate + H2O in the cytoplasm. galactarate dehydratase (EC 4.2.1.42), encoded by ERR1022381.contigs.RAST.CDS.3205.
- 5-Dehydro-4-deoxy-D-glucarate -> 2-Hydroxy-3-oxopropanoate + Pyruvate in the cytoplasm. 5-dehydro-4-deoxyglucarate aldolase (EC 4.1.2.20), encoded by ERR1022381.contigs.RAST.CDS.1119.
- 2-Hydroxy-3-oxopropanoate + Pyruvate <-> 2-Dehydro-3-deoxy-D-glucarate in the cytoplasm. 2-dehydro-3-deoxyglucarate aldolase (EC 4.1.2.20), encoded by ERR1022381.contigs.RAST.CDS.1119.
- D-glucarate(2-) -> 5-Dehydro-4-deoxy-D-glucarate + H2O in the cytoplasm. glucarate dehydratase (EC 4.2.1.40), encoded by ERR1022381.contigs.RAST.CDS.3207 or ERR1022381.contigs.RAST.CDS.3200.
- D-glucarate(2-) -> 2-Dehydro-3-deoxy-D-glucarate + H2O in the cytoplasm. D-glucarate hydro-lyase (EC 4.2.1.40), encoded by ERR1022381.contigs.RAST.CDS.3200 or ERR1022381.contigs.RAST.CDS.3207.

Genes: ERR1022381.contigs.RAST.CDS.1119, ERR1022381.contigs.RAST.CDS.2425, ERR1022381.contigs.RAST.CDS.3205, ERR1022381.contigs.RAST.CDS.3207, ERR1022381.contigs.RAST.CDS.3200